Organism: Trifolium pratense
Source: MapMan bin assignment (PLAZA 5.0)

Genes assigned to this bin (2):
- TPR.G19017
- TPR.G39337

MapMan bin: RNA processing > mRNA silencing > miRNA pathway > AGO1-regulatory protein (SQN)
Identifier: 16.9.2.8
Parent bin: RNA processing > mRNA silencing > miRNA pathway
